Organism: Mariniblastus fucicola. Proteins placed by automatic annotation (unreviewed entries).

Sub-pathway: menaquinol from 1,4-dihydroxy-2-naphthoate
Step 2 of 2: demethylmenaquinone methyltransferase (EC 2.1.1.163). Genes: ubiE_1 (MFFC18_03370, A0A5B9P4S3)
  a 2-demethylmenaquinol + S-adenosyl-L-methionine = a menaquinol + S-adenosyl-L-homocysteine + H(+) [RHEA:42640]

Not placed at a step:
Member: aminodeoxyfutalosine synthase (EC 2.5.1.120). Genes: mqnE_1 (MFFC18_03410, A0A5B9PBI8)
  3-[(1-carboxyvinyl)-oxy]benzoate + S-adenosyl-L-methionine + H2O = 6-amino-6-deoxyfutalosine + hydrogencarbonate + L-methionine + H(+) [RHEA:33075]
Member: cyclic dehypoxanthinyl futalosine synthase (EC 1.21.98.1). Genes: mqnE_2 (MFFC18_36010, A0A5B9PEU5)
  dehypoxanthine futalosine + S-adenosyl-L-methionine = cyclic dehypoxanthinylfutalosinate + 5'-deoxyadenosine + L-methionine + H(+) [RHEA:33083]
Member: 5,8-dihydroxy-2-naphthoate synthase (EC 4.1.99.29). Genes: mqnD (MFFC18_08380, A0A5B9P368)
  cyclic dehypoxanthinylfutalosinate = 1,4-dihydroxy-6-naphthoate + dihydroxyacetone [RHEA:33087]
Member: chorismate dehydratase (EC 4.2.1.151). Genes: mqnA (MFFC18_36000, A0A5B9PDY2)
  chorismate = 3-[(1-carboxyvinyl)-oxy]benzoate + H2O [RHEA:40051]

Pathway: menaquinone biosynthesis (quinol/quinone metabolism) in Mariniblastus fucicola.
